# Fez2
Organism: Mus musculus (translated from human by orthology)
Evidence: text mining, prediction, high-throughput screens or automatic expansion of pathway diagrams; not curated as such by hand
Identifier: D3Z6D5

Text-mined or predicted regulation:
Transcription factors without a cited paper, each regulates transcription of Fez2: Atf3, Bmal1, Hes1, Prdm1 [ReMap, DoRothEA confidence D]; Cebpa, Ctcf, E2f1, Egr1, Fos, Foxa1, Gata2, Gata3, Prdm14, Tfap2c [PAZAR, DoRothEA confidence D]; Hnf4a [HOCOMOCO, JASPAR, PAZAR, DoRothEA confidence C]; Stat1 [ARACNe-GTEx, PAZAR, DoRothEA confidence D]